# Mtnr1a
Organism: Rattus norvegicus (translated from human by orthology)
Identifier: A6JPS4

Regulation collected from pathway and interaction resources:
- Calr (Calreticulin) acts on Mtnr1a [CellTalkDB, Fantom5, HINT, HPRD, IntAct, Ramilowski2015, SPIKE, connectomeDB2020, iTALK; PMID 17215244, 26514267, 28298427, 17145710]
- Gnai2 (Guanine nucleotide-binding protein G(i) subunit alpha-2) acts on Mtnr1a [CellTalkDB, Cellinker, Fantom5, HPRD, Ramilowski2015, SPIKE, STRING, connectomeDB2020, iTALK; PMID 10598579, 17215244, 17, 17145710]
- Flna acts on Mtnr1a [Cellinker, HPRD, Lit-BM-17, SPIKE; PMID 17215244, 26514267, 17145710]
- Mtnr1a acts on Mtnr1a [Cellinker, HPRD; PMID 11940583, 15266022]
- A0A8I5ZU27 acts on Mtnr1a [CellTalkDB, Reactome; PMID 32196115]
- A0A8I5ZWQ0 acts on Mtnr1a [CellTalkDB, Reactome; PMID 32196115]
- A6IIY6 acts on Mtnr1a [CellTalkDB, Reactome; PMID 32196115]
- A6K673 acts on Mtnr1a [CellTalkDB, Reactome; PMID 32196115]
- A6KKD5 acts on Mtnr1a [CellTalkDB, Reactome; PMID 32196115]
- A6KKE7 acts on Mtnr1a [CellTalkDB, Reactome; PMID 32196115]
- A6KQR3 acts on Mtnr1a [CellTalkDB, Reactome; PMID 32196115]
- Aanat (Serotonin N-acetyltransferase) activates Mtnr1a [CellTalkDB, Fantom5, HPMR, Ramilowski2015, Wang, connectomeDB2020, iTALK; PMID 12943195]
- Agt (Angiotensinogen) acts on Mtnr1a [CellTalkDB, Reactome; PMID 32196115]
- Anxa1 acts on Mtnr1a [CellTalkDB, Reactome; PMID 32196115]
- App (Amyloid-beta precursor protein) acts on Mtnr1a [CellTalkDB, Reactome; PMID 32196115]
- B5DEM2 acts on Mtnr1a [CellTalkDB, Reactome; PMID 32196115]
- C5 acts on Mtnr1a [CellTalkDB, Reactome; PMID 32196115]
- Ccl20 (C-C motif chemokine 20) acts on Mtnr1a [CellTalkDB, Reactome; PMID 32196115]
- Ccl25 acts on Mtnr1a [CellTalkDB, Reactome; PMID 32196115]
- Ccl28 acts on Mtnr1a [CellTalkDB, Reactome; PMID 32196115]
- Cxcl10 (C-X-C motif chemokine 10) acts on Mtnr1a [CellTalkDB, Reactome; PMID 32196115]
- Cxcl12 acts on Mtnr1a [CellTalkDB, Reactome; PMID 32196115]
- Cxcl16 (C-X-C motif chemokine 16) acts on Mtnr1a [CellTalkDB, Reactome; PMID 32196115]
- F6PTD9 acts on Mtnr1a [CellTalkDB, Reactome; PMID 32196115]
- F7F001 acts on Mtnr1a [CellTalkDB, Reactome; PMID 32196115]
- Gal (Galanin peptides) acts on Mtnr1a [CellTalkDB, Reactome; PMID 32196115]
- Hebp1 acts on Mtnr1a [CellTalkDB, Reactome; PMID 32196115]
- Kng1 acts on Mtnr1a [CellTalkDB, Reactome; PMID 32196115]
- Nms (Neuromedin-S) acts on Mtnr1a [CellTalkDB, Reactome; PMID 32196115]
- Nmu (Neuromedin-U) acts on Mtnr1a [CellTalkDB, Reactome; PMID 32196115]
- Npw (Neuropeptide W) acts on Mtnr1a [CellTalkDB, Reactome; PMID 32196115]
- Npy (Pro-neuropeptide Y) acts on Mtnr1a [CellTalkDB, Reactome; PMID 32196115]
- Pdyn acts on Mtnr1a [CellTalkDB, Reactome; PMID 32196115]
- Penk (Proenkephalin-A) acts on Mtnr1a [CellTalkDB, Reactome; PMID 32196115]
- Pf4 (Platelet factor 4) acts on Mtnr1a [CellTalkDB, Reactome; PMID 32196115]
- Pmch acts on Mtnr1a [CellTalkDB, Reactome; PMID 32196115]
- Pnoc (Prepronociceptin) acts on Mtnr1a [CellTalkDB, Reactome; PMID 32196115]
- Ppy (Pancreatic polypeptide prohormone) acts on Mtnr1a [CellTalkDB, Reactome; PMID 32196115]
- Pyy acts on Mtnr1a [CellTalkDB, Reactome; PMID 32196115]
- Rln3 (Relaxin-3) acts on Mtnr1a [CellTalkDB, Reactome; PMID 32196115]
- Sst (Somatostatin) acts on Mtnr1a [CellTalkDB, Reactome; PMID 32196115]
- Signalling regulators without a cited paper, each acts on Mtnr1a: A1EC83 [Reactome]
- Binding partners, no direction known: A0A8I5Y5L2 [HPRD, SPIKE; PMID 17215244, 17145710]; Canx [HPRD, SPIKE; PMID 17215244, 17145710]; Cnp [HPRD, SPIKE; PMID 17215244, 17145710]; Eef1g [HPRD, SPIKE; PMID 17215244, 17145710]; Gnb1 [HPRD, SPIKE; PMID 17215244, 17145710]; Gnb4 [HINT, HPRD, SPIKE; PMID 17215244, 26514267, 17145710]; Hnrnpa0 [HINT, HPRD, SPIKE; PMID 17215244, 26514267, 17145710]; Hspa5 [HPRD, SPIKE; PMID 17215244, 17145710]; Lrrc59 [HINT, HPRD, SPIKE; PMID 17215244, 26514267, 17145710]; Mtnr1b [HINT, HPRD; PMID 15266022, 20859254]; Pdia6 [HPRD, SPIKE; PMID 17215244, 17145710]; Pgrmc1 [HPRD, SPIKE; PMID 17215244, 17145710]; Rab10 [HINT, HPRD, SPIKE; PMID 17215244, 26514267, 17145710]; Rap1a [HPRD, SPIKE; PMID 17215244, 17145710]; Rap1b [HPRD, SPIKE; PMID 17215244, 17145710]; Tmem33 [HINT, HPRD, IntAct, SPIKE; PMID 17215244, 26514267, 28298427, 17145710]; Vapb [HPRD, SPIKE; PMID 17215244, 17145710]